D-alanine biosynthesis in Cyclobacterium xiamenense

Class: Amino-acid biosynthesis. Proteins placed by automatic annotation (unreviewed entries).

Sub-pathway: D-alanine from L-alanine
Step 1 of 1: alanine racemase (EC 5.1.1.1). Genes: SAMN05192553_101496 (A0A1H6TVN3), SAMN05192553_10218 (A0A1H6VGB8), SAMN05192553_103272 (A0A1H6Y181)
  L-alanine = D-alanine [RHEA:20249]
